# Pentose phosphate pathway - Silvanigrella aquatica
KEGG pathway saqi00030
Organism: Silvanigrella aquatica (Prokaryotes > Bacteria > Bdellovibrionota > Silvanigrella)
Genes are placed on KEGG's reference pathway by orthology. The organism may not use every step.
Class: Metabolism > Carbohydrate metabolism

The pentose phosphate pathway is a process of glucose turnover that produces NADPH as reducing equivalents and pentoses as essential parts of nucleotides. There are two different phases in the pathway. One is irreversible oxidative phase in which glucose-6P is converted to ribulose-5P by oxidative decarboxylation, and NADPH is generated. The other is reversible non-oxidative phase in which phosphorylated sugars are interconverted to generate xylulose-5P, ribulose-5P, and ribose-5P. Phosphoribosyl pyrophosphate (PRPP) formed from ribose-5P is an activated compound used in the biosynthesis of histidine and purine/pyrimidine nucleotides. This pathway map also shows the Entner-Doudoroff pathway where 6-P-gluconate is dehydrated and then cleaved into pyruvate and glyceraldehyde-3P.

Pentose phosphate pathway, non-oxidative phase, fructose-6P => ribose-5P (module M00007, complete in this genome)
1) D-Fructose 6-phosphate + D-Glyceraldehyde 3-phosphate <=> D-Erythrose 4-phosphate + D-Xylulose 5-phosphate (R01067, EC 2.2.1.1). Catalysed by transketolase: AXG55_07890.
2) D-Erythrose 4-phosphate + D-Fructose 6-phosphate <=> Sedoheptulose 7-phosphate + D-Glyceraldehyde 3-phosphate. Sedoheptulose 7-phosphate + D-Glyceraldehyde 3-phosphate <=> D-Erythrose 4-phosphate + D-Fructose 6-phosphate (R08575, EC 2.2.1.2). Catalysed by transaldolase: AXG55_00035.
3) Sedoheptulose 7-phosphate + D-Glyceraldehyde 3-phosphate <=> D-Ribose 5-phosphate + D-Xylulose 5-phosphate (R01641, EC 2.2.1.1). Catalysed by transketolase: AXG55_07890.
4) D-Xylulose 5-phosphate <=> D-Ribulose 5-phosphate. D-Ribulose 5-phosphate <=> D-Xylulose 5-phosphate (R01529, EC 5.1.3.1). Catalysed by ribulose-phosphate 3-epimerase: AXG55_14325.
5) D-Ribulose 5-phosphate <=> D-Ribose 5-phosphate. D-Ribose 5-phosphate <=> D-Ribulose 5-phosphate (R01056, EC 5.3.1.6). Catalysed by ribose 5-phosphate isomerase B: AXG55_03285.

Pentose phosphate pathway (Pentose phosphate cycle) (module M00004, partly present)
1) beta-D-Glucose 6-phosphate => D-Glucono-1,5-lactone 6-phosphate. Reaction R02736 or R10907. No gene is listed for this step.
2) D-Glucono-1,5-lactone 6-phosphate => 6-Phospho-D-gluconate. Reaction R02035. No gene is listed for this step.
3) 6-Phospho-D-gluconate => D-Ribulose 5-phosphate. Reaction R01528 or R10221. No gene is listed for this step.
4) D-Ribulose 5-phosphate <=> D-Xylulose 5-phosphate. Reaction R01529 (AXG55_14325), as in step 4 of module M00007.
5) From the product of step 3: D-Ribulose 5-phosphate <=> D-Ribose 5-phosphate. Reaction R01056 (AXG55_03285), as in step 5 of module M00007.
6) D-Ribose 5-phosphate + D-Xylulose 5-phosphate <=> Sedoheptulose 7-phosphate + D-Glyceraldehyde 3-phosphate. Reaction R01641 (AXG55_07890), as in step 3 of module M00007.
7) Sedoheptulose 7-phosphate + D-Glyceraldehyde 3-phosphate <=> D-Erythrose 4-phosphate + D-Fructose 6-phosphate. Reaction R08575 (AXG55_00035), as in step 2 of module M00007.
8) D-Erythrose 4-phosphate + D-Xylulose 5-phosphate <=> D-Fructose 6-phosphate + D-Glyceraldehyde 3-phosphate. Reaction R01067 (AXG55_07890), as in step 1 of module M00007.
9) D-Fructose 6-phosphate <=> alpha-D-Glucose 6-phosphate. alpha-D-Glucose 6-phosphate <=> D-Fructose 6-phosphate (R13199, EC 5.3.1.9). Catalysed by glucose-6-phosphate isomerase: AXG55_05915.
10) alpha-D-Glucose 6-phosphate <=> beta-D-Glucose 6-phosphate (R02739, EC 5.3.1.9). Catalysed by glucose-6-phosphate isomerase: AXG55_05915.

Formaldehyde assimilation, ribulose monophosphate pathway (module M00345, partly present)
1) D-Ribulose 5-phosphate + Formaldehyde <=> D-arabino-Hex-3-ulose 6-phosphate. Reaction R05338. No gene is listed for this step.
2) D-arabino-Hex-3-ulose 6-phosphate <=> D-Fructose 6-phosphate. Reaction R05339. No gene is listed for this step.
3) D-Fructose 6-phosphate => D-Fructose 1,6-bisphosphate. ATP + D-Fructose 6-phosphate <=> ADP + D-Fructose 1,6-bisphosphate (R00756, EC 2.7.1.11). Catalysed by 6-phosphofructokinase 1: AXG55_02845; ATP-dependent phosphofructokinase / diphosphate-dependent phosphofructokinase: AXG55_09425.
4) D-Fructose 1,6-bisphosphate <=> D-Glyceraldehyde 3-phosphate. D-Fructose 1,6-bisphosphate <=> Glycerone phosphate + D-Glyceraldehyde 3-phosphate (R01068, EC 4.1.2.13). Catalysed by fructose-bisphosphate aldolase, class II: AXG55_10590.

Further reactions
* D-Ribose 5-phosphate <=> 5-Phospho-alpha-D-ribose 1-diphosphate. ATP + D-Ribose 5-phosphate <=> AMP + 5-Phospho-alpha-D-ribose 1-diphosphate (R01049, EC 2.7.6.1). Catalysed by ribose-phosphate pyrophosphokinase: AXG55_08270.
* D-Fructose 6-phosphate <=> D-Fructose 1,6-bisphosphate. Diphosphate + D-Fructose 6-phosphate <=> Orthophosphate + D-Fructose 1,6-bisphosphate (R00764, EC 2.7.1.90). Catalysed by ATP-dependent phosphofructokinase / diphosphate-dependent phosphofructokinase: AXG55_09425.
* alpha-D-Glucose 6-phosphate <=> beta-D-Fructose 6-phosphate (R02740, EC 5.3.1.9). Catalysed by glucose-6-phosphate isomerase: AXG55_05915.
* alpha-D-Ribose 1-phosphate <=> D-Ribose 5-phosphate (R01057, EC 5.4.2.2). Catalysed by phosphoglucomutase: AXG55_03800.
* 2-Deoxy-D-ribose 5-phosphate <=> D-Glyceraldehyde 3-phosphate. 2-Deoxy-D-ribose 5-phosphate <=> D-Glyceraldehyde 3-phosphate + Acetaldehyde (R01066, EC 4.1.2.4). Catalysed by deoxyribose-phosphate aldolase: AXG55_10200.

Modules complete in this genome
* PRPP biosynthesis, ribose-5P => PRPP (M00005)
* Pentose phosphate pathway, non-oxidative phase, fructose-6P => ribose-5P (M00007)
